Transport, extracellular in Methylobacterium nodulans ORS 2060
Subsystem of EMBL GEMs Methylobacterium nodulans ORS 2060, a genome-scale metabolic model of Methylobacterium nodulans ORS 2060. It holds 38 reactions and 20 genes.
The model file names no subsystems; reactions are grouped by the subsystem or pathway that their identifiers have in BiGG, VMH, KEGG or MetaCyc, so a group may be only a fragment of its pathway.

1. 4 aminobutyrate reversible transport in via proton symport (ABUTt2r)
   4-Aminobutanoate [extracellular space] + H+ [extracellular space] ⇌ 4-Aminobutanoate [cytosol] + H+ [cytosol]
   Genes: WP_015927628.1

2. Acetoacetate transport via proton symport (ACACt2)
   Acetoacetate [extracellular space] + H+ [extracellular space] ⇌ Acetoacetate [cytosol] + H+ [cytosol]
   Genes: WP_050783514.1

3. Acetaldehyde reversible transport (ACALDt)
   Acetaldehyde [extracellular space] ⇌ Acetaldehyde [cytosol]
   Genes: none (spontaneous)

4. 2 oxoglutarate reversible transport via symport (AKGt2r)
   2-Oxoglutarate [extracellular space] + H+ [extracellular space] ⇌ 2-Oxoglutarate [cytosol] + H+ [cytosol]
   Genes: WP_015931670.1 or WP_015934005.1

5. D arabinose reversible transport (ARAB_Dt)
   D Arabinose [extracellular space] ⇌ D Arabinose [cytosol]

6. Aspartate transport via proton symport (2 H) (ASPt2_2)
   L-Aspartate [extracellular space] + 2 H+ [extracellular space] → L-Aspartate [cytosol] + 2 H+ [cytosol]
   Genes: WP_015926891.1

7. Butyrate transport via proton symport, reversible (BUTt2r)
   Butyrate (n-C4:0) [extracellular space] + H+ [extracellular space] ⇌ Butyrate (n-C4:0) [cytosol] + H+ [cytosol]
   Genes: WP_050783514.1

8. Benzoate transport (diffusion) (BZt)
   Benzoate [extracellular space] ⇌ Benzoate [cytosol]
   Genes: none (spontaneous)

9. CO2 transporter via diffusion (CO2t)
   CO2 [extracellular space] ⇌ CO2 [cytosol]
   Genes: none (spontaneous)

10. Deoxyadenosine transport in via proton symport (DADNt2)
   Deoxyadenosine [extracellular space] + H+ [extracellular space] → Deoxyadenosine [cytosol] + H+ [cytosol]
   Genes: WP_015931951.1

11. Deoxycytidine transport in via proton symport (DCYTt2)
   Deoxycytidine [extracellular space] + H+ [extracellular space] → Deoxycytidine [cytosol] + H+ [cytosol]
   Genes: WP_015931951.1

12. D lactate transport via proton symport (D_LACt2)
   H+ [extracellular space] + D-Lactate [extracellular space] ⇌ H+ [cytosol] + D-Lactate [cytosol]
   Genes: WP_015933366.1

13. Deoxyuridine transport in via proton symport (DURIt2)
   Deoxyuridine [extracellular space] + H+ [extracellular space] → Deoxyuridine [cytosol] + H+ [cytosol]
   Genes: WP_015931951.1

14. Fumarate transport via proton symport (2 H) (FUMt2_2)
   Fumarate [extracellular space] + 2 H+ [extracellular space] → Fumarate [cytosol] + 2 H+ [cytosol]
   Genes: WP_015926891.1

15. Glyceraldehyde facilitated diffusion (GLYALDt)
   D-Glyceraldehyde [extracellular space] ⇌ D-Glyceraldehyde [cytosol]
   Genes: WP_015932123.1

16. Glycolate transport via proton symport, reversible (GLYCLTt2r)
   Glycolate [extracellular space] + H+ [extracellular space] ⇌ Glycolate [cytosol] + H+ [cytosol]
   Genes: WP_015933366.1

17. Glycerol transport via channel (GLYCt)
   Glycerol [cytosol] ⇌ Glycerol [extracellular space]
   Genes: WP_015932123.1

18. Glycine reversible transport via proton symport (GLYt2r)
   Glycine [extracellular space] + H+ [extracellular space] ⇌ Glycine [cytosol] + H+ [cytosol]
   Genes: WP_015931476.1

19. H2O transport via diffusion (H2Ot)
   H2O [extracellular space] ⇌ H2O [cytosol]
   Genes: WP_015931145.1 (can also be spontaneous)

20. H2St
   Hydrogen sulfide [extracellular space] ⇌ Hydrogen sulfide [cytosol]
   Genes: none (spontaneous)

21. Potassium reversible transport  via proton symport (Kt2r)
   H+ [extracellular space] + Potassium [extracellular space] → H+ [cytosol] + Potassium [cytosol]
   Genes: WP_015933863.1 or (WP_015933862.1 and WP_015933863.1)

22. Lactose transport via proton symport (LCTSt)
   H+ [extracellular space] + Lactose [extracellular space] ⇌ H+ [cytosol] + Lactose [cytosol]

23. L lactate reversible transport via proton symport (L_LACt2r)
   H+ [extracellular space] + L-Lactate [extracellular space] ⇌ H+ [cytosol] + L-Lactate [cytosol]
   Genes: WP_015927978.1 or WP_015933366.1

24. Malate transport via proton symport (2 H) (MALt2_2)
   2 H+ [extracellular space] + L-Malate [extracellular space] → 2 H+ [cytosol] + L-Malate [cytosol]
   Genes: WP_015926891.1

25. Sodium proton antiporter  HNA is 11 (NAt3_1)
   Sodium [cytosol] + H+ [extracellular space] → H+ [cytosol] + Sodium [extracellular space]
   Genes: WP_015933686.1

26. Ammonia reversible transport (NH4t)
   Ammonium [extracellular space] ⇌ Ammonium [cytosol]
   Genes: none (spontaneous)

27. NO transport (diffusion) (NOt)
   Nitric oxide [extracellular space] ⇌ Nitric oxide [cytosol]

28. O2 transport  diffusion (O2t)
   O2 [extracellular space] ⇌ O2 [cytosol]
   Genes: none (spontaneous)

29. Phosphate reversible transport via symport (PIt2r)
   H+ [extracellular space] + Phosphate [extracellular space] ⇌ H+ [cytosol] + Phosphate [cytosol]
   Genes: WP_012631215.1

30. Pantothenate reversible transport via proton symport (PNTOt2)
   H+ [extracellular space] + (R)-Pantothenate [extracellular space] ⇌ H+ [cytosol] + (R)-Pantothenate [cytosol]
   Genes: WP_015929880.1

31. L proline reversible transport via proton symport (PROt2r)
   H+ [extracellular space] + L-Proline [extracellular space] ⇌ H+ [cytosol] + L-Proline [cytosol]
   Genes: WP_012631314.1 or WP_015931476.1 or WP_043749026.1

32. Pyruvate transport in via proton symport (PYRt2)
   H+ [extracellular space] + Pyruvate [extracellular space] ⇌ H+ [cytosol] + Pyruvate [cytosol]
   Genes: WP_015927978.1

33. SO4t4 2 (SO4t4_2)
   2 Sodium [extracellular space] + Sulfate [extracellular space] → 2 Sodium [cytosol] + Sulfate [cytosol]
   Genes: WP_015928283.1

34. Spermidine transport out via proton antiport (SPMDt3)
   Spermidine [cytosol] + H+ [extracellular space] → H+ [cytosol] + Spermidine [extracellular space]

35. Succinate transport via proton symport (2 H) (SUCCt2_2)
   2 H+ [extracellular space] + Succinate [extracellular space] → 2 H+ [cytosol] + Succinate [cytosol]
   Genes: WP_015926891.1

36. Succinate transport via proton symport (SUCCt2r)
   H+ [extracellular space] + Succinate [extracellular space] ⇌ H+ [cytosol] + Succinate [cytosol]
   Genes: WP_015934005.1 or WP_015934266.1

37. Urea transport via facilitate diffusion (UREAt)
   Urea [extracellular space] ⇌ Urea [cytosol]
   Genes: WP_015932123.1

38. Uridine transport in via proton symport (URIt2)
   H+ [extracellular space] + Uridine [extracellular space] → H+ [cytosol] + Uridine [cytosol]
   Genes: WP_015931951.1

Genes: WP_015927628.1, WP_050783514.1, WP_015931670.1, WP_015934005.1, WP_015926891.1, WP_015931951.1, WP_015933366.1, WP_015932123.1, WP_015931476.1, WP_015931145.1, WP_015933863.1, WP_015933862.1, WP_015927978.1, WP_015933686.1, WP_012631215.1, WP_015929880.1, WP_012631314.1, WP_043749026.1, WP_015928283.1, WP_015934266.1